Acetyl-CoA biosynthesis in Lentzea flaviverrucosa

Class: Metabolic intermediate biosynthesis. Proteins placed by automatic annotation (unreviewed entries).

Sub-pathway: acetyl-CoA from acetate
Step 1 of 2: acetate kinase (EC 2.7.2.1). Genes: ackA (SAMN05216195_120102, A0A1H9XWF3)
  acetate + ATP = acetyl phosphate + ADP [RHEA:11352]
